One subsystem of Gut microbiome atlas model msp_1100, a genome-scale metabolic model of unclassified Clostridiales 5 (metagenomic species pangenome msp_1100): 6 reactions.
The model file names no subsystems; reactions are grouped by the subsystem or pathway that their identifiers have in BiGG, VMH, KEGG or MetaCyc, so a group may be only a fragment of its pathway.

1. 1-(5-Phospho-D-ribosyl)-ATP:pyrophosphate phosphoribosyl-transferase, EC 2.4.2.17
   ATP + PRPP → PPi + Phosphoribosyl-ATP  (cytosol)

2. Phosphoribosyl-ATP pyrophosphohydrolase, EC 3.6.1.31
   H2O + Phosphoribosyl-ATP → PPi + Phosphoribosyl-AMP  (cytosol)

3. 1-(5-phospho-D-ribosyl)-AMP 1,6-hydrolase, EC 3.5.4.19
   H2O + Phosphoribosyl-AMP ⇌ phosphoribosylformiminoaicar-phosphate  (cytosol)

4. 4-imidazolone-5-propanoate amidohydrolase, EC 3.5.2.7
   H2O + 4-Imidazolone-5-propanoate → N-Formimino-L-glutamate  (cytosol)

5. L-Histidinol-phosphate phosphohydrolase, EC 3.1.3.15
   H2O + L-histidinol-phosphate → Phosphate + H+ + L-Histidinol  (cytosol)

6. 5-Amino-2-oxopentanoate:2-oxoglutarate aminotransferase, EC 2.6.1.9
   2-Oxoglutarate + L-histidinol-phosphate ⇌ L-Glutamate + imidazole acetol-phosphate  (cytosol)

Subsystem: Histidine metabolism